Multi-process regulation > RAM (Regulation of Ace2 and Morphogenesis) signalling > scaffold component (FRY)
Panicum hallii, MapMan bin assignment (PLAZA 5.0)

Identifier: 27.12.5
Parent bin: Multi-process regulation > RAM (Regulation of Ace2 and Morphogenesis) signalling

Genes assigned to this bin (1):
- Pahal.1G460100
